EMBL GEMs Macrococcus canis KM45013: Reactions with no subsystem
Organism: Macrococcus canis KM45013
5 reactions and 2 genes.

1. Cystathionine b synthase
   L-Homocysteine + L-Serine => H2O + L Cystathionine  (cytosol)
   Genes: WP_086043411.1

2. Cystathionine g lyase
   H2O + L Cystathionine => 2-Oxobutanoate + L-Cysteine + Ammonium  (cytosol)
   Genes: MCCS_RS11145

3. SCYSSL
   2 Reduced glutathione + S-Sulfo-L-cysteine <=> L-Cysteine + Oxidized glutathione + H+ + Sulfite  (cytosol)

4. Biomass reaction
   0.000215957 10-Formyltetrahydrofolate + 0.497466 L-Alanine + 0.000215957 S-Adenosyl-L-methionine + 0.286451 L-Arginine + 0.233442 L-Asparagine + 0.233442 L-Aspartate + 52.4155 ATP + 0.00504062 Calcium + 0.00504062 Chloride + 0.000557809 CoA + 9.68419e-05 Co2+ + 0.129292 CTP + 0.000686609 Cu2+ + 0.0886878 L-Cysteine + 0.0253397 DATP + 0.0261638 DCTP + 0.0261638 DGTP + 0.0253397 DTTP + 0.000215957 FAD + 0.00650293 Fe2+ + 0.00756142 Fe3+ + 0.254849 L-Glutamine + 0.254849 L-Glutamate + 0.59329 Glycine + 0.208303 GTP + 47.0666 H2O + 0.0917461 L-Histidine + 0.281354 L-Isoleucine + 0.189029 Potassium + 0.436303 L-Leucine + 0.332324 L-Lysine + 0.148832 L-Methionine + 0.00840103 Magnesium + 0.000215957 5,10-Methylenetetrahydrofolate + 0.000669178 Mn2+ + 9.68419e-05 Menaquinol 8 + 0.00177318 NAD+ + 0.000432883 NADP+ + 0.179414 L-Phenylalanine + 0.214074 L-Proline + 0.000215957 Pyridoxal 5'-phosphate + 0.000215957 Riboflavin + 0.208977 L-Serine + 0.004201 Sulfate + 0.000215957 5,6,7,8-Tetrahydrofolate + 0.000215957 Thiamine diphosphate + 0.245675 L-Threonine + 0.0550478 L-Tryptophan + 0.133541 L-Tyrosine + 0.0968419 Undecaprenyl-diphospho-N-acetylmuramoyl-(N-acetylglucosamine)-L-ala-D-glu-meso-2,6-diaminopimeloyl-D-ala-D-ala + 0.139553 UTP + 0.409798 L-Valine + 0.000330231 Zinc => 52.2462 ADP + 52.2462 H+ + 52.242 Phosphate + 0.749462 Diphosphate  (cytosol)

5. NAD(P)H-flavin oxidoreductase, EC 1.5.1.39
   Reduced FMN + NADP+ => FMN + H+ + NADPH  (cytosol)

Genes: MCCS_RS11145, WP_086043411.1